MapMan bin: DNA damage response > homologous recombination repair (HR) > BRCC DNA-damage response complex > component BRCC45
Species: Oropetium thomaeum
Database: MapMan bin assignment (PLAZA 5.0)
Identifier: 14.3.2.3
Parent bin: DNA damage response > homologous recombination repair (HR) > BRCC DNA-damage response complex

Genes assigned to this bin (1):
- Ot_Un1_g16388
